Pathway: Stilbenoid, diarylheptanoid and gingerol biosynthesis - Populus nigra (Lombardy poplar)
KEGG pathway pnz00945
Organism: Populus nigra (Lombardy poplar) (Eukaryotes > Plants > Eudicots > Willow family)
Genes are placed on KEGG's reference pathway by orthology. The organism may not use every step.
Class: Metabolism > Biosynthesis of other secondary metabolites

Stilbenoids are a group of phenolic compounds, biosynthetically interrelated through their common origin from a C6-C2-C6 intermediate, such as resveratol found in grapes. Stilbenoids can also exist as glycosides (e.g., piceid). Combretastatins are potentially useful stilbenoid natural products with known antitumor activity. Diarylheptanoid is a compound group having phenyl rings at 1,7 positions of n-heptane (C6-C7-C6), such as curcumin found in the ginger family. [6]-Gingerol is a major active component of ginger and has diverse pharmacologic effects.

Reactions
- Cinnamoyl-CoA => p-Coumaroyl-CoA. Cinnamoyl-CoA + [Reduced NADPH---hemoprotein reductase] + Oxygen <=> p-Coumaroyl-CoA + [Oxidized NADPH---hemoprotein reductase] + H2O (R08815, EC 1.14.14.91). Catalysed by trans-cinnamate 4-monooxygenase: 133669123, 133674605, 133706363.
- p-Coumaroyl-CoA => 4-Coumaroylshikimate. p-Coumaroyl-CoA + Shikimate <=> CoA + 4-Coumaroylshikimate (R02416, EC 2.3.1.133). Catalysed by shikimate O-hydroxycinnamoyltransferase: 133673891, 133673900, 133674471, 133680952, 133688125, 133688661, 133693190, 133694239, 133695427, 133695736, 133701544, 133702778.
- 4-Coumaroylshikimate => 5-O-Caffeoylshikimic acid. 4-Coumaroylshikimate + [Reduced NADPH---hemoprotein reductase] + Oxygen <=> 5-O-Caffeoylshikimic acid + [Oxidized NADPH---hemoprotein reductase] + H2O (R06582, EC 1.14.14.96). Catalysed by 5-O-(4-coumaroyl)-D-quinate 3'-monooxygenase: 133677240, 133677726, 133690078.
- 5-O-Caffeoylshikimic acid => Caffeoyl-CoA. 5-O-Caffeoylshikimic acid + CoA <=> Caffeoyl-CoA + Shikimate (R07433, EC 2.3.1.133). Catalysed by shikimate O-hydroxycinnamoyltransferase: 133673891, 133673900, 133674471, 133680952, 133688125, 133688661, 133693190, 133694239, 133695427, 133695736, 133701544, 133702778.
- Caffeoyl-CoA => Feruloyl-CoA. S-Adenosyl-L-methionine + Caffeoyl-CoA <=> S-Adenosyl-L-homocysteine + Feruloyl-CoA (R01942, EC 2.1.1.104). Catalysed by caffeoyl-CoA O-methyltransferase: 133673899, 133679637, 133680529, 133696094, 133704683.
- p-Coumaroyl-CoA => p-Coumaroyl quinic acid. p-Coumaroyl-CoA + Quinate <=> CoA + p-Coumaroyl quinic acid (R07432, EC 2.3.1.133). Catalysed by shikimate O-hydroxycinnamoyltransferase: 133673891, 133673900, 133674471, 133680952, 133688125, 133688661, 133693190, 133694239, 133695427, 133695736, 133701544, 133702778.
- p-Coumaroyl quinic acid => Chlorogenate. p-Coumaroyl quinic acid + [Reduced NADPH---hemoprotein reductase] + Oxygen <=> Chlorogenate + [Oxidized NADPH---hemoprotein reductase] + H2O (R04342, EC 1.14.14.96). Catalysed by 5-O-(4-coumaroyl)-D-quinate 3'-monooxygenase: 133677240, 133677726, 133690078.
- Chlorogenate => Caffeoyl-CoA. Caffeoyl-CoA + Quinate <=> CoA + Chlorogenate (R01945, EC 2.3.1.133). Catalysed by shikimate O-hydroxycinnamoyltransferase: 133673891, 133673900, 133674471, 133680952, 133688125, 133688661, 133693190, 133694239, 133695427, 133695736, 133701544, 133702778.
